Tyrosine, Tryptophan, and Phenylalanine Metabolism in Xanthomonas phaseoli pv. manihotis str. CIO151
Subsystem of Xam_void_CSM_workspace (davidoctaviobotero/Xpm_metabolic_model), a genome-scale metabolic model of Xanthomonas phaseoli pv. manihotis str. CIO151. It holds 9 reactions and 13 genes.
The model file names no subsystems; reactions are grouped by the subsystem or pathway that their identifiers have in BiGG, VMH, KEGG or MetaCyc, so a group may be only a fragment of its pathway.

1. Chorismate synthase, EC 4.2.3.5
   5-O-(1-Carboxyvinyl)-3-phosphoshikimate => Phosphate + Chorismate  (cytosol)
   Genes: 1185660.4.peg.2632

2. Chorismate mutase, EC 5.4.99.5
   Chorismate => Prephenate  (cytosol)
   Genes: 1185660.4.peg.3719

3. Prephenate dehydratase, EC 4.2.1.51, 4.2.1.91
   H+ + Prephenate => H2O + CO2 + Phenylpyruvate  (cytosol)
   Genes: 1185660.4.peg.1510

4. Phenylalanine transaminase, EC 2.6.1.1, 2.6.1.5, 2.6.1.57
   2-Oxoglutarate + L-Phenylalanine <=> L-Glutamate + Phenylpyruvate  (cytosol)
   Genes: (1185660.4.peg.1874 and unknown gene) or (1185660.4.peg.1488 or 1185660.4.peg.3251) or 1185660.4.peg.117

5. 3-deoxy-D-arabino-heptulosonate 7-phosphate synthetase, EC 2.5.1.54
   H2O + Phosphoenolpyruvate + D-Erythrose 4-phosphate => Phosphate + 2-Dehydro-3-deoxy-D-arabino-heptonate 7-phosphate  (cytosol)
   Genes: 1185660.4.peg.1030 and 1185660.4.peg.524 and unknown gene

6. 3-dehydroquinate synthase, EC 4.2.3.4
   2-Dehydro-3-deoxy-D-arabino-heptonate 7-phosphate => Phosphate + 3-Dehydroquinate  (cytosol)
   Genes: 1185660.4.peg.2743

7. 3-dehydroquinate dehydratase, irreversible, EC 4.2.1.10
   3-Dehydroquinate => H2O + 3-Dehydroshikimate  (cytosol)
   Genes: 1185660.4.peg.514 or 1185660.4.peg.4039

8. Shikimate dehydrogenase, EC 1.1.1.25, 1.1.1.282
   H+ + NADPH + 3-Dehydroshikimate <=> NADP+ + Shikimate  (cytosol)
   Genes: 1185660.4.peg.4204

9. Shikimate kinase, EC 2.7.1.71
   ATP C10H12N5O13P3 + Shikimate => H+ + ADP C10H12N5O10P2 + Shikimate 5-phosphate  (cytosol)
   Genes: unknown gene